Pyridoxine 5'-phosphate biosynthesis in Glossina palpalis gambiensis

Class: Cofactor biosynthesis. Proteins placed by automatic annotation (unreviewed entries).

Sub-pathway: pyridoxine 5'-phosphate from D-erythrose 4-phosphate
Step 3 of 5: phosphoserine transaminase (EC 2.6.1.52). Genes: GPPI048659 (A0A1B0C478)
  O-phospho-L-serine + 2-oxoglutarate = 3-phosphooxypyruvate + L-glutamate [RHEA:14329]
Step 3 of 5: phosphoserine transaminase (EC 2.6.1.52). Genes: GPPI029617 (A0A1B0BGU3)
  O-phospho-L-serine + 2-oxoglutarate = 3-phosphooxypyruvate + L-glutamate [RHEA:14329]
  4-(phosphooxy)-L-threonine + 2-oxoglutarate = (R)-3-hydroxy-2-oxo-4-phosphooxybutanoate + L-glutamate [RHEA:16573]
